Organism: Thiomicrorhabdus xiamenensis. Proteins placed by automatic annotation (unreviewed entries).

Sub-pathway: 3-deoxy-D-manno-octulosonate from D-ribulose 5-phosphate
Step 2 of 3: 3-deoxy-8-phosphooctulonate synthase (EC 2.5.1.55). Genes: kdsA (HQN79_06300, A0A7D4SIU7)
  D-arabinose 5-phosphate + phosphoenolpyruvate + H2O = 3-deoxy-alpha-D-manno-2-octulosonate-8-phosphate + phosphate [RHEA:14053]

Pathway: 3-deoxy-D-manno-octulosonate biosynthesis (carbohydrate biosynthesis) in Thiomicrorhabdus xiamenensis.
